# IFNA14
Organism: Homo sapiens
Evidence: text mining, prediction, high-throughput screens or automatic expansion of pathway diagrams; not curated as such by hand
Identifier: P01570
Protein name: Interferon alpha-14

Text-mined or predicted regulation:
Transcription factors without a cited paper, each regulates transcription of IFNA14: CTCF, FOXA1, SOX2, TFAP2C [PAZAR, DoRothEA confidence D]